# RNA degradation - Corynebacterium auriscanis
KEGG pathway caus03018
Organism: Corynebacterium auriscanis (Prokaryotes > Bacteria > Actinomycetota > Corynebacterium)
Projected from a reference pathway through KEGG orthologs, so not all of it need apply to this organism.
Only part of this genome's gene assignments is listed here.
Class: Genetic Information Processing > Folding, sorting and degradation

The correct processing, quality control and turnover of cellular RNA molecules are critical to many aspects in the expression of genetic information. In eukaryotes, two major pathways of mRNA decay exist and both pathways are initiated by poly(A) shortening of the mRNA. In the 5' to 3' pathway, this is followed by decapping which then permits the 5' to 3' exonucleolytic degradation of transcripts. In the 3' to 5' pathway, the exosome, a large multisubunit complex, plays a key role. The exosome exists in archaeal cells, too. In bacteria, endoribonuclease E, a key enzyme involved in RNA decay and processing, organizes a protein complex called degradosome. RNase E or R interacts with the phosphate-dependent exoribonuclease polynucleotide phosphorylase, DEAD-box helicases, and additional factors in the RNA-degrading complex.

Genes:
- pnp (CAURIC_06225): polyribonucleotide nucleotidyltransferase [K00962; EC 2.7.7.8]
- eno (CAURIC_07930): enolase 1/2/3 [K01689; EC 4.2.1.11]
- dnaK (CAURIC_01390): molecular chaperone DnaK [K04043]
- groL1 (CAURIC_01840): chaperonin GroEL [K04077; EC 5.6.1.7]
- groL2 (CAURIC_09465): chaperonin GroEL [K04077; EC 5.6.1.7]
- deaD1 (CAURIC_07390): ATP-dependent RNA helicase DeaD [K05592; EC 5.6.2.7]
- rng (CAURIC_03335): ribonuclease E [K08300; EC 3.1.26.12]
- CAURIC_01850: Polyphosphate kinase 2 (PPK2) [K22468; EC 2.7.4.34]
- CAURIC_08380: Polyphosphate kinase 2 (PPK2) [K22468; EC 2.7.4.34]
